One subsystem of Path2Models BMID000000140753, a genome-scale metabolic model of Aspergillus flavus (strain ATCC 200026 / FGSC A1120 / NRRL 3357 / JCM 12722 / SRRC 167): 1 reaction and 1 gene.
The model assigns no subsystems; reactions are grouped by the KEGG pathway of their KEGG reaction, so a group may be only a fragment of its pathway. Arrows are two-way because the pipeline did not curate directions.

1. CTP:ethanolamine-phosphate cytidylyltransferase, EC 2.7.7.14
   H(+) + diphosphate(3-) + CMP-2-aminoethylphosphonate <=> (2-aminoethyl)phosphonic acid zwitterion + CTP(3-)  (intracellular)
   Genes: AFLA_114050

Subsystem: Phosphonate and phosphinate metabolism